Protein glycosylation in Candidatus Rhodoluna planktonica

Class: Protein modification. Proteins placed by automatic annotation (unreviewed entries).

Other members. Genes: A4Z71_01775 (A0A1D9DY79)
